Unassigned in Acinetobacter radioresistens WC A 157
Subsystem of AGORA2 Acinetobacter radioresistens WC A 157, a genome-scale metabolic model of Acinetobacter radioresistens WC A 157, version 2.01. It holds 5 reactions and 6 genes.

1. Propanoate:CoA ligase (AMP-forming) irreversible
   ATP + H+ + Propionate -> Propinol adenylate + Diphosphate  (cytosol)
   Genes: ACINWCA157_RS12740 or WP_005407146.1

2. Propinol Adenylate:Coa Ligase (AMP-Forming) Ec:6.2.1.17 Ec:6.2.1.1
   Propinol adenylate + CoA <-> AMP + H+ + Propanoyl-CoA  (cytosol)
   Genes: ACINWCA157_RS12740 or WP_005407146.1

3. ATP:(R)-Glycerate 3-Phosphotransferase Ec:2.7.1.31
   ATP + D-glycerate -> 3-Phospho-D-glycerate + ADP + H+  (cytosol)
   Genes: ACINWCA157_RS02580 or WP_005405843.1

4. Isocitrate:NADP+ Oxidoreductase (Decarboxylating) Ec:1.1.1.42
   Isocitrate + NADP+ <-> oxalatosuccinate(3-) + H+ + NADPH  (cytosol)
   Genes: ACINWCA157_RS05155 or ACINWCA157_RS05170

5. Oxalosuccinate:NADP+ Oxidoreductase (Decarboxylating) Ec:1.1.1.42
   oxalatosuccinate(3-) + H+ -> 2-Oxoglutarate + CO2  (cytosol)
   Genes: ACINWCA157_RS05170 or ACINWCA157_RS05155

Genes: ACINWCA157_RS05170, ACINWCA157_RS05155, ACINWCA157_RS12740, WP_005407146.1, ACINWCA157_RS02580, WP_005405843.1